# Integrated stress response (ISR) signaling pathway - Thiomicrolovo immobilis
KEGG pathway timm04156
Organism: Thiomicrolovo immobilis (Prokaryotes > Bacteria > Campylobacterota > Thiomicrolovo)
Derived from the reference map by orthology, which does not show that the pathway is active here.
Only part of this genome's gene assignments is listed here.
Class: Cellular Processes > Cell growth and death

[Genes]
- dnaK (WCX72_08560): molecular chaperone DnaK [K04043]
- groL (WCX72_09740): chaperonin GroEL [K04077; EC 5.6.1.7]
